Organism: Ruminiclostridium papyrosolvens DSM 2782. Proteins placed by automatic annotation (unreviewed entries).

Sub-pathway: isocitrate from oxaloacetate
Step 1 of 2: citrate synthase (unknown stereospecificity) (EC 2.3.3.16); citrate (Si)-synthase (EC 2.3.3.1). Genes: Cpap_2671 (F1TC70)
  oxaloacetate + acetyl-CoA + H2O = citrate + CoA + H(+) [RHEA:16845]

Not placed at a step:
Other members. Genes: Cpap_0934 (F1TH81)

Pathway: tricarboxylic acid cycle (carbohydrate metabolism) in Ruminiclostridium papyrosolvens DSM 2782.
